Pathway: Integrated stress response (ISR) signaling pathway - Zobellia galactanivorans
KEGG pathway zga04156
Organism: Zobellia galactanivorans (Prokaryotes > Bacteria > Bacteroidota > Zobellia)
Derived from the reference map by orthology, which does not show that the pathway is active here.
Class: Cellular Processes > Cell growth and death

## Genes
- htpG (ZOBELLIA_607): Chaperone protein htpG [K04079]
- tRNA_013: tRNA-Met [K14230]
- tRNA_017: tRNA-Met [K14230]
- tRNA_038: tRNA-Met [K14230]
- dnaK (ZOBELLIA_4708): Molecular chaperone DnaK [K04043]
- groL (ZOBELLIA_1162): 60 kDa chaperonin [K04077; EC 5.6.1.7]
